DUMP biosynthesis in Actinomadura rayongensis

Class: Pyrimidine metabolism. Proteins placed by automatic annotation (unreviewed entries).

Sub-pathway: dUMP from dCTP
Step 1 of 1: dCTP deaminase (dUMP-forming) (EC 3.5.4.30). Genes: dcd (GQ466_13790, A0A6I4W4J5)
  dCTP + 2 H2O = dUMP + NH4(+) + diphosphate [RHEA:19205]

Sub-pathway: dUMP from dCTP (dUTP route)
Step 2 of 2: dUTP diphosphatase (EC 3.6.1.23). Genes: dut (GQ466_20585, A0A6I4WC65)
  dUTP + H2O = dUMP + diphosphate + H(+) [RHEA:10248]
